D-alanine biosynthesis in Fodinibius salipaludis

Class: Amino-acid biosynthesis. Proteins placed by automatic annotation (unreviewed entries).

Sub-pathway: D-alanine from L-alanine
Step 1 of 1: alanine racemase (EC 5.1.1.1). Genes: alr (CK503_12930, A0A2A2G8X9), alr (CK503_10310, A0A2A2G9L0)
  L-alanine = D-alanine [RHEA:20249]
